Organism: Triticum dicoccoides
Source: MapMan bin assignment (PLAZA 5.0)

Genes assigned to this bin (2):
- TRIDC4AG006850
- TRIDC4BG044330

MapMan bin: Protein homeostasis > ubiquitin-proteasome system > ubiquitin-fold protein conjugation > Cullin-based ubiquitylation complexes > CUL3-BTB E3 ubiquitin ligase complexes > BTB/POZ substrate adaptor activities > substrate adaptor (NCL/NCH)
Identifier: 19.2.2.8.2.2.9
Parent bin: Protein homeostasis > ubiquitin-proteasome system > ubiquitin-fold protein conjugation > Cullin-based ubiquitylation complexes > CUL3-BTB E3 ubiquitin ligase complexes > BTB/POZ substrate adaptor activities
